Organism: Gimesia panareensis. Proteins placed by automatic annotation (unreviewed entries).

Sub-pathway: chorismate from D-erythrose 4-phosphate and phosphoenolpyruvate
Step 1 of 7: 3-deoxy-7-phosphoheptulonate synthase (EC 2.5.1.54). Genes: aroF_1 (Enr10x_01120, A0A517PZL0)
  D-erythrose 4-phosphate + phosphoenolpyruvate + H2O = 7-phospho-2-dehydro-3-deoxy-D-arabino-heptonate + phosphate [RHEA:14717]
Step 2 of 7: 3-dehydroquinate synthase (EC 4.2.3.4). Genes: aroB (Enr10x_47780, A0A517QCS4)
  7-phospho-2-dehydro-3-deoxy-D-arabino-heptonate = 3-dehydroquinate + phosphate [RHEA:21968]
Step 3 of 7: 3-dehydroquinate dehydratase (EC 4.2.1.10); shikimate dehydrogenase (NADP(+)) (EC 1.1.1.25). Genes: aroE_2 (Enr10x_10830, A0A517Q2E4)
  3-dehydroquinate = 3-dehydroshikimate + H2O [RHEA:21096]
  shikimate + NADP(+) = 3-dehydroshikimate + NADPH + H(+) [RHEA:17737]
Step 4 of 7: shikimate dehydrogenase (NADP(+)) (EC 1.1.1.25). Genes: ydiB (Enr10x_61060, A0A517QGG7)
  shikimate + NADP(+) = 3-dehydroshikimate + NADPH + H(+) [RHEA:17737]
Step 5 of 7: shikimate kinase (EC 2.7.1.71). Genes: aroK_1 (Enr10x_01130, A0A517PZL2), aroK_2 (Enr10x_10840, A0A517Q2D5)
  shikimate + ATP = 3-phosphoshikimate + ADP + H(+) [RHEA:13121]
Step 6 of 7: 3-phosphoshikimate 1-carboxyvinyltransferase (EC 2.5.1.19). Genes: aroA (Enr10x_42750, A0A517QBC6)
  3-phosphoshikimate + phosphoenolpyruvate = 5-O-(1-carboxyvinyl)-3-phosphoshikimate + phosphate [RHEA:21256]
Step 7 of 7: chorismate synthase (EC 4.2.3.5). Genes: aroC (Enr10x_49350, A0A518AD50)
  5-O-(1-carboxyvinyl)-3-phosphoshikimate = chorismate + phosphate [RHEA:21020]

Pathway: chorismate biosynthesis (metabolic intermediate biosynthesis) in Gimesia panareensis.
